EMBL GEMs Leadbetterella byssophila DSM 17132: Glycine and Serine Metabolism
Organism: Leadbetterella byssophila DSM 17132
8 reactions and 12 genes.
The model file names no subsystems; reactions are grouped by the subsystem or pathway that their identifiers have in BiGG, VMH, KEGG or MetaCyc, so a group may be only a fragment of its pathway.

1. D-serine dehydrogenase (DSERDHr)
   NADP+ + D-Serine ⇌ 2-Aminomalonate semialdehyde + H+ + NADPH  (cytosol)
   Genes: WP_013410073.1

2. L-serine dehydrogenase (LSERDHr), EC 1.1.1.276
   NADP+ + L-Serine ⇌ 2-Aminomalonate semialdehyde + H+ + NADPH  (cytosol)
   Genes: WP_013410073.1

3. Glycine hydroxymethyltransferase, reversible (GHMT2r), EC 2.1.2.1
   L-Serine + 5,6,7,8-Tetrahydrofolate ⇌ Glycine + H2O + 5,10-Methylenetetrahydrofolate  (cytosol)
   Genes: WP_013408493.1

4. Glycine C-acetyltransferase (GLYAT), EC 2.3.1.37
   Acetyl-CoA + Glycine ⇌ L-2-Amino-3-oxobutanoate + CoA  (cytosol)
   Genes: WP_013407323.1 or WP_013409467.1 or WP_013410127.1

5. Glycerate kinase (GLYCK2), EC 2.7.1.31
   ATP + (R)-Glycerate → D-Glycerate 2-phosphate + ADP + H+  (cytosol)
   Genes: WP_013409779.1

6. Phosphoglycerate dehydrogenase (PGCD), EC 1.1.1.95
   3-Phospho-D-glycerate + NAD+ → 3-Phosphohydroxypyruvate + H+ + NADH  (cytosol)
   Genes: WP_013407077.1 or WP_013407197.1 or WP_041824304.1

7. Phosphoserine transaminase (PSERT), EC 2.6.1.52
   3-Phosphohydroxypyruvate + L-Glutamate → 2-Oxoglutarate + O-Phospho-L-serine  (cytosol)
   Genes: WP_013407946.1

8. L-serine deaminase (SERD_L), EC 4.3.1.19
   L-Serine → Ammonium + Pyruvate  (cytosol)
   Genes: WP_013408403.1 or WP_041824459.1